A KEGG organism pathway
Organism: Candidatus Improbicoccus pseudotrichonymphae (Prokaryotes > Bacteria > Clostridia > Improbicoccus)
The steps and any description are KEGG's general ones. This genome's genes are matched to them by orthology.

[Reactions]
* D-Glucose 1-phosphate <=> UDP-glucose. UTP + D-Glucose 1-phosphate <=> Diphosphate + UDP-glucose (R00289, EC 2.7.7.9). Catalysed by UTP--glucose-1-phosphate uridylyltransferase: CfP315_0522.
* N-Acetyl-alpha-D-glucosamine 1-phosphate => UDP-N-acetyl-alpha-D-glucosamine. UTP + N-Acetyl-alpha-D-glucosamine 1-phosphate <=> Diphosphate + UDP-N-acetyl-alpha-D-glucosamine (R00416, EC 2.7.7.23). Catalysed by bifunctional UDP-N-acetylglucosamine pyrophosphorylase / glucosamine-1-phosphate N-acetyltransferase: CfP315_0473, CfP315_0750.

[Other genes on the map]
* CfP315_0318: UDP-glucose 4-epimerase GalE [K01784; EC 5.1.3.2]

The pathway described above: O-Antigen nucleotide sugar biosynthesis - Candidatus Improbicoccus pseudotrichonymphae
KEGG pathway ips00541
Class: Metabolism > Glycan biosynthesis and metabolism
